Pathway: ATP-dependent chromatin remodeling - Colius striatus (speckled mousebird)
KEGG pathway csti03082
Organism: Colius striatus (speckled mousebird) (Eukaryotes > Animals > Birds > other Telluraves)
Projected from a reference pathway through KEGG orthologs, so not all of it need apply to this organism.
Class: Genetic Information Processing > Chromosome

## Genes
SMARCA5 (104550517): SWI/SNF-related matrix-associated actin-dependent regulator of chromatin subfamily A member 5 [K11654; EC 5.6.2.-]
BAZ1A (104553523): bromodomain adjacent to zinc finger domain protein 1A [K11655]
BAZ1B (104549235): tyrosine-protein kinase BAZ1B [K11658]
BAZ2B (104563185): bromodomain adjacent to zinc finger domain protein 2B [K26167]
CHRAC1 (104551056): chromatin accessibility complex protein 1 [K11656]
POLE3 (104559010): DNA polymerase epsilon subunit 3 [K02326; EC 2.7.7.7]
RSF1 (104549525): remodeling and spacing factor 1 [K11657]
SMARCA1 (104550810): probable global transcription activator SNF2L1 [K11727; EC 5.6.2.-]
BPTF (104555336): nucleosome-remodeling factor subunit BPTF [K11728]
RBBP4 (104550548): histone-binding protein RBBP4 [K10752]
RBBP7 (104551011): histone-binding protein RBBP7 [K11659]
CHD4 (104552708): LOW QUALITY PROTEIN: chromodomain-helicase-DNA-binding protein 4-like [K11643; EC 5.6.2.-]
HDAC2 (104563195): histone deacetylase 2 [K06067; EC 3.5.1.98]
HDAC1 (104564094): histone deacetylase 1 [K06067; EC 3.5.1.98]
MBD3 (104553290): methyl-CpG-binding domain protein 3 isoform X1 [K11591]
MTA3 (104558739): metastasis-associated protein MTA3 [K11660]
MTA1 (104561666): metastasis-associated protein MTA1 [K11660]
GATAD2B (104560831): transcriptional repressor p66-beta [K23194]
PHF6 (104551210): PHD finger protein 6 isoform X1 [K23310]
CDK2AP1 (104552497): cyclin-dependent kinase 2-associated protein 1 [K26454]
SMARCA2 (104562561): probable global transcription activator SNF2L2 [K11647; EC 5.6.2.-]
SMARCB1 (104551558): SWI/SNF-related matrix-associated actin-dependent regulator of chromatin subfamily B member 1 [K11648]
SMARCD3 (104554521): SWI/SNF-related matrix-associated actin-dependent regulator of chromatin subfamily D member 3 [K11650]
SMARCD1 (104558299): SWI/SNF-related matrix-associated actin-dependent regulator of chromatin subfamily D member 1 [K11650]
SMARCD2 (104563040): SWI/SNF-related matrix-associated actin-dependent regulator of chromatin subfamily D member 2 [K11650]
SMARCE1 (104558655): SWI/SNF-related matrix-associated actin-dependent regulator of chromatin subfamily E member 1 [K11651]
104552336: actin, cytoplasmic type 5 isoform X1 [K05692]
ACTG1 (104553370): actin, cytoplasmic 2-like [K05692]
ACTB (104554395): actin, cytoplasmic 1 isoform X1 [K05692]
ACTL6A (104551931): LOW QUALITY PROTEIN: actin-like protein 6A [K11340]
BCL7A (104551925): B-cell CLL/lymphoma 7 protein family member A [K25605]
BCL7B (104556002): B-cell CLL/lymphoma 7 protein family member B [K25605]
SS18L1 (104550830): calcium-responsive transactivator [K15623]
SS18 (104562622): protein SSXT [K15623]
ARID1B (104554284): AT-rich interactive domain-containing protein 1B [K11653]
DPF3 (104557059): LOW QUALITY PROTEIN: zinc finger protein DPF3-like [K22198]
ARID2 (104549213): AT-rich interactive domain-containing protein 2 [K11765]
PBRM1 (104562942): LOW QUALITY PROTEIN: protein polybromo-1 [K11757]
BRD7 (104549920): bromodomain-containing protein 7 [K11723]
PHF10 (104553331): PHD finger protein 10 [K22197]
BRD9 (104549274): bromodomain-containing protein 9 [K22184]
BICRAL (104560299): GLTSCR1-like protein [K25613]
INO80 (104561376): DNA helicase INO80 [K11665; EC 5.6.2.-]
INO80C (104559859): INO80 complex subunit C [K11667]
INO80D (104549885): INO80 complex subunit D [K11668]
NFRKB (104555265): nuclear factor related to kappa-B-binding protein [K11671]
UCHL5 (104553304): ubiquitin carboxyl-terminal hydrolase isozyme L5 [K05610; EC 3.4.19.12]
RUVBL1 (104550594): ruvB-like 1 [K04499; EC 5.6.2.4]
ACTR5 (104549359): actin-related protein 5 [K11672]
ACTR8 (104549726): actin-related protein 8 [K11673]
DMAP1 (104557198): DNA methyltransferase 1-associated protein 1 [K11324]
YEATS4 (104550956): YEATS domain-containing protein 4 [K11341]
104549890: histone H2A [K11251]
104550286: core histone macro-H2A.2 [K11251]
104550379: LOW QUALITY PROTEIN: histone H2A-like [K11251]
104551624: histone H2A-beta, sperm-like [K11251]
104552092: histone H2A.Z [K11251]
104556020: histone H2A-like [K11251]
104557657: LOW QUALITY PROTEIN: histone H2A-like [K11251]
104562262: core histone macro-H2A.1 isoform X1 [K11251]
104562352: histone H2A-beta, sperm-like [K11251]
104563979: histone H2A.V [K11251]
ACTR6 (104550565): actin-related protein 6 [K11662]
EP400 (104562387): E1A-binding protein p400 [K11320; EC 5.6.2.-]
TRRAP (104558542): transformation/transcription domain-associated protein [K08874]
MORF4L1 (104557683): mortality factor 4-like protein 1 isoform X1 [K11339]
MRGBP (104549765): MRG/MORF4L-binding protein [K11343]
BRD8 (104557904): bromodomain-containing protein 8 [K11321]
ING3 (104561348): inhibitor of growth protein 3 [K11319]
EPC1 (104550509): enhancer of polycomb homolog 1 isoform X1 [K11322]
EPC2 (104550685): enhancer of polycomb homolog 2 [K11322]
